Organism: Rhodocyclaceae bacterium Thauera-like, genome GCA_002863805.1 (Betaproteobacteria); 5 of 8 orthologous groups of one pathway present.

- UbiE, Ubiquinone/menaquinone biosynthesis C-methylase UbiE/MenG (COG2226): B4966_03810 (AUL99393.1, 297 aa), B4966_06875 (AUL99908.1, 260 aa), B4966_07125 (AUL99952.1, 245 aa), B4966_08105 (AUM00132.1, 238 aa), B4966_12805 (AUM00941.1, 291 aa), B4966_13015 (AUM00981.1, 280 aa), B4966_13840 (AUM01111.1, 245 aa), B4966_14965 (AUM01315.1, 194 aa)
- BioF, 7-keto-8-aminopelargonate synthetase (COG0156; EC 2.3.1.47): B4966_06885 (AUL99910.1, 386 aa)
  6-carboxyhexanoyl-[ACP] + L-alanine + H(+) = (8S)-8-amino-7-oxononanoate + holo-[ACP] + CO2
- BioA, Adenosylmethionine-8-amino-7-oxononanoate aminotransferase (COG0161; EC 2.6.1.62): B4966_06890 (AUM01493.1, 439 aa), B4966_11545 (AUM00727.1, 453 aa)
  (8S)-8-amino-7-oxononanoate + S-adenosyl-L-methionine = S-adenosyl-4-methylsulfanyl-2-oxobutanoate + (7R,8S)-7,8-diammoniononanoate
- BioB, Biotin synthase (COG0502; EC 2.8.1.6): B4966_03815 (AUL99394.1, 331 aa)
  (4R,5S)-dethiobiotin + (sulfur carrier)-SH + 2 reduced [2Fe-2S]-[ferredoxin] + 2 S-adenosyl-L-methionine = (sulfur carrier)-H + biotin + 2 5'-deoxyadenosine + 2 L-methionine + 2 oxidized [2Fe-2S]-[ferredoxin]
- BirA2, Biotin-protein ligase (COG0340; EC 6.3.4.15): B4966_02695 (AUL99210.1, 274 aa)
  biotin + L-lysyl-[protein] + ATP = N(6)-biotinyl-L-lysyl-[protein] + AMP + diphosphate + H(+)
Not found in this genome: CypX (COG2124), BioW (COG1424), BioD (COG0132)

Pathway or system: Biotin biosynthesis.
